RNA processing > RNA modification > tRNA methylation > TRM7-TRM732/TRM734 tRNA cytidine/guanosine-methyltransferase complex > component TRM7
Triticum dicoccoides, MapMan bin assignment (PLAZA 5.0)

Identifier: 16.5.7.2.1
Parent bin: RNA processing > RNA modification > tRNA methylation > TRM7-TRM732/TRM734 tRNA cytidine/guanosine-methyltransferase complex

Genes assigned to this bin (2):
- LOC119331356 (putative tRNA (cytidine(32)/guanosine(34)-2'-O)-methyltransferase)
- LOC119338901 (putative tRNA (cytidine(32)/guanosine(34)-2'-O)-methyltransferase)
